Organism: Intestinibaculum porci. Proteins placed by automatic annotation (unreviewed entries).

Sub-pathway: XMP from xanthine
Step 1 of 1: xanthine phosphoribosyltransferase (EC 2.4.2.22). Genes: xpt2 (SG0102_10110, A0A3G9J4I3)
  XMP + diphosphate = xanthine + 5-phospho-alpha-D-ribose 1-diphosphate [RHEA:10800]

Pathway: XMP biosynthesis via salvage pathway (purine metabolism) in Intestinibaculum porci.
